AGORA2 Sarcina ventriculi ERR1022374: NAD metabolism
Organism: Sarcina ventriculi ERR1022374
10 reactions and 9 genes.

1. NAD Kinase, EC 2.7.1.23
   ATP + NAD+ => ADP + H+ + NADP+  (cytosol)
   Genes: ERR1022374.contigs.RAST.CDS.1775

2. NAD kinase (dTTP), EC 2.7.1.23
   dTTP + NAD+ => dTDP + H+ + NADP+  (cytosol)
   Genes: ERR1022374.contigs.RAST.CDS.1775

3. Purine-Nucleoside Phosphorylase, EC 2.4.2.-, 2.4.2.1
   phosphate + N-Ribosylnicotinamide <=> H+ + Nicotinamide + alpha-D-Ribose 1-phosphate  (cytosol)
   Genes: ERR1022374.contigs.RAST.CDS.1949 or ERR1022374.contigs.RAST.CDS.575 or ERR1022374.contigs.RAST.CDS.1711

4. nicotinamidase, EC 3.5.1.19
   H2O + Nicotinamide => Nicotinate + Ammonium  (cytosol)
   Genes: ERR1022374.contigs.RAST.CDS.150

5. NAPRTase, EC 2.4.2.11
   H+ + Nicotinate + 5-Phospho-alpha-D-ribose 1-diphosphate => Nicotinate D-ribonucleotide + Diphosphate  (cytosol)
   Genes: ERR1022374.contigs.RAST.CDS.1965

6. Nicotinate-Nucleotide Adenylyltransferase, EC 2.7.7.1, 2.7.7.18
   ATP + H+ + Nicotinate D-ribonucleotide => Deamino-NAD+ + Diphosphate  (cytosol)
   Genes: ERR1022374.contigs.RAST.CDS.1491

7. NAD synthase (nh3), EC 6.3.1.5, 6.3.5.1
   ATP + Deamino-NAD+ + Ammonium => AMP + H+ + NAD+ + Diphosphate  (cytosol)
   Genes: ERR1022374.contigs.RAST.CDS.647

8. NAD Synthase (Glutamine-Hydrolysing), EC 6.3.5.1
   ATP + Deamino-NAD+ + L-glutamine + H2O => AMP + L-glutamate + H+ + NAD+ + Diphosphate  (cytosol)
   Genes: ERR1022374.contigs.RAST.CDS.647

9. Nicotinate-nucleotide dimethylbenzimidazole phosphoribosyltransferase, EC 2.4.2.21
   5,6-Dimethylbenzimidazole + Nicotinate D-ribonucleotide => N1-(5-Phospho-alpha-D-ribosyl)-5,6-dimethylbenzimidazole + H+ + Nicotinate  (cytosol)
   Genes: ERR1022374.contigs.RAST.CDS.443

10. nucleotide phosphatase, EC 2.4.2.1
   H+ + Nicotinate + alpha-D-Ribose 1-phosphate <=> Nicotinate D-ribonucleoside + phosphate  (cytosol)
   Genes: ERR1022374.contigs.RAST.CDS.1711 or ERR1022374.contigs.RAST.CDS.1949 or ERR1022374.contigs.RAST.CDS.575

Genes: ERR1022374.contigs.RAST.CDS.1775, ERR1022374.contigs.RAST.CDS.647, ERR1022374.contigs.RAST.CDS.1965, ERR1022374.contigs.RAST.CDS.150, ERR1022374.contigs.RAST.CDS.1491, ERR1022374.contigs.RAST.CDS.443, ERR1022374.contigs.RAST.CDS.1711, ERR1022374.contigs.RAST.CDS.1949, ERR1022374.contigs.RAST.CDS.575